# Protein homeostasis > proteolysis > metallopeptidase activities > FtsH endopeptidase activities > FtsH mitochondrial protease complexes > FtsH3/10 matrix-AAA protease heterodimers

Organism: Utricularia gibba
Source: MapMan bin assignment (PLAZA 5.0)

Protein homeostasis > proteolysis > metallopeptidase activities > FtsH endopeptidase activities > FtsH mitochondrial protease complexes > FtsH3/10 matrix-AAA protease heterodimers > component Fts3/10 (2):
unitig_60.g25693, unitig_0.g228

Protein homeostasis > proteolysis > metallopeptidase activities > FtsH endopeptidase activities > FtsH mitochondrial protease complexes > FtsH3/10 matrix-AAA protease heterodimers > component prohibitin (2):
- unitig_32.g10668
- unitig_88.g27780

Identifier: 19.4.5.8.1.2
Parent bin: Protein homeostasis > proteolysis > metallopeptidase activities > FtsH endopeptidase activities > FtsH mitochondrial protease complexes
Child terms with annotated genes: Protein homeostasis > proteolysis > metallopeptidase activities > FtsH endopeptidase activities > FtsH mitochondrial protease complexes > FtsH3/10 matrix-AAA protease heterodimers > component Fts3/10 (2); Protein homeostasis > proteolysis > metallopeptidase activities > FtsH endopeptidase activities > FtsH mitochondrial protease complexes > FtsH3/10 matrix-AAA protease heterodimers > component prohibitin (2)
